One subsystem of AGORA2 Streptococcus gallolyticus subsp gallolyticus ATCC BAA 2069, a genome-scale metabolic model of Streptococcus gallolyticus subsp gallolyticus ATCC BAA 2069, version 2.01: 8 reactions and 12 genes.

reaction | equation | compartment | EC | gene rule | PMID
UDP-apiose:apigenin 7-O-beta-D-glucoside 2-O-beta-D-apiofuranosyltransferase | Apigenin 7-O-beta-D-glucoside + UDP-apiose ⇌ Apigenin 7-O-[beta-D-apiosyl-(1->2)-beta-D-glucoside] + proton + UDP | cytosol | - | SGGBAA2069_RS10685 | -
Digalacturonate hydrolase | Digalacturonate + Water ⇌ 2 D-Galacturonate | cytosol | - | SGGBAA2069_RS01280 | -
UDP-alpha-D-glucose:glycogenin alpha-D-glucosyltransferase | Glycogenin + UDPglucose ⇌ alpha-D-Glucosylglycogenin + proton + UDP | cytosol | - | SGGBAA2069_RS03970 | -
a-galactosidase (stachyose) | Water + Stachyose ⇌ D-Galactose + Raffinose | cytosol | 3.2.1.22 | WP_012961355.1 or SGGBAA2069_RS01135 or SGGBAA2069_RS03015 or SGGBAA2069_RS01255 or WP_013642808.1 or FOC63_RS05115 | -
Raffinose galactohydrolase | Water + Raffinose → D-Galactose + Sucrose | cytosol | 3.2.1.22 | SGGBAA2069_RS01135 or WP_012961355.1 or SGGBAA2069_RS01255 or SGGBAA2069_RS03015 or WP_013642808.1 or FOC63_RS05115 | -
sucrose hydrolyzing enzyme | Water + Sucrose → D-Fructose + D-glucose | cytosol | 3.2.1.26 | WP_013643039.1 or SGGBAA2069_RS04970 | -
raffinose hydrolyzing enzyme | Water + Raffinose → D-Fructose + Melibiose | cytosol | 3.2.1.26 | SGGBAA2069_RS00865 | -
a-galactosidase (melibiose) | Water + Melibiose → D-Galactose + D-glucose | cytosol | 3.2.1.22 | FOC63_RS05115 or WP_013642808.1 or SGGBAA2069_RS01255 or SGGBAA2069_RS03015 or WP_012961355.1 or SGGBAA2069_RS01135 | -

Genes: SGGBAA2069_RS10685, SGGBAA2069_RS01280, SGGBAA2069_RS03970, FOC63_RS05115, WP_013642808.1, SGGBAA2069_RS01255, SGGBAA2069_RS03015, WP_012961355.1, SGGBAA2069_RS01135, SGGBAA2069_RS00865, WP_013643039.1, SGGBAA2069_RS04970

Subsystem: Plant polysaccharide degradation